Myo-inositol degradation into D-glucuronate in Sapajus apella

Class: Polyol metabolism. Proteins placed by automatic annotation (unreviewed entries).

Sub-pathway: D-glucuronate from myo-inositol
Step 1 of 1: inositol oxygenase (EC 1.13.99.1). Genes: MIOX (A0A6J3GW78)
  myo-inositol + O2 = D-glucuronate + H2O + H(+) [RHEA:23696]
